Chlorella Ohadii GEM (fayazsoleymani/c_ohadii_GEM): Entner-Doudoroff pathway III (semi-phosphorylative)
Organism: Chlorella ohadii
3 reactions and 5 genes.

- D-glucono-1,5-lactone + H2O → D-gluconate + H+ in the cytoplasm. gluconolactonase (EC 3.1.1.17), encoded by KAI7843164.1.
- phosphoenolpyruvate + H2O → 2-phospho-D-glycerate in the cytoplasm. phosphoglycerate enolase;phosphopyruvate hydratase (EC 4.2.1.11), encoded by KAI7836164.1.
- 2-phospho-D-glycerate → 3-phospho-D-glycerate in the cytoplasm. 2,3-bisphosphoglycerate-independent phosphoglycerate mutase;2,3-bisphosphoglycerate-dependent phosphoglycerate mutase;cofactor-independent phosphoglycerate mutase (EC 5.4.2.12), encoded by KAI7842857.1 or KAI7837955.1 or KAI7845742.1.